TRNA-queuosine biosynthesis in Candidatus Annandia adelgestsuga

Class: tRNA modification. Proteins placed by automatic annotation (unreviewed entries).

Member: tRNA-guanosine(34) preQ1 transglycosylase (EC 2.4.2.29). Genes: tgt (C3B56_00301, A0A3Q9CLW2)
  7-aminomethyl-7-carbaguanine + guanosine(34) in tRNA = 7-aminomethyl-7-carbaguanosine(34) in tRNA + guanine [RHEA:24104]
Member: S-adenosylmethionine:tRNA ribosyltransferase-isomerase (EC 2.4.99.17). Genes: queA (C3B56_00302, A0A3S9J7S2)
  7-aminomethyl-7-carbaguanosine(34) in tRNA + S-adenosyl-L-methionine = epoxyqueuosine(34) in tRNA + adenine + L-methionine + 2 H(+) [RHEA:32155]
